Organism: Zea mays
Source: MapMan bin assignment (PLAZA 5.0)

Genes assigned to this bin (8):
LOC100285268, LOC103645261, LOC103649148, LOC103652012, LOC103652126, LOC103653250, LOC542610, Zm00001eb089500

MapMan bin: Protein biosynthesis > ribosome biogenesis > large ribosomal subunit (LSU) > LSU proteome > component RPL26
Identifier: 17.1.2.1.26
Parent bin: Protein biosynthesis > ribosome biogenesis > large ribosomal subunit (LSU) > LSU proteome
